Other glycan degradation - Petrotoga mobilis
KEGG pathway pmo00511
Organism: Petrotoga mobilis (Prokaryotes > Bacteria > Thermotogota > Petrotoga)
Projected from a reference pathway through KEGG orthologs, so not all of it need apply to this organism.
Class: Metabolism > Glycan biosynthesis and metabolism

## Genes
- Pmob_0722: glycoside hydrolase family 38 [K01191; EC 3.2.1.24]
- Pmob_1489: glycoside hydrolase family 38 [K01191; EC 3.2.1.24]
- Pmob_0497: glycoside hydrolase family 2 sugar binding [K01192; EC 3.2.1.25]
